One subsystem of 2494702.15 (emmamglass/ProbioticsAndWomensHealth), a genome-scale metabolic model of Enterobacter huaxiensis: 21 reactions and 50 genes.
The model file names no subsystems; reactions are grouped by the subsystem or pathway that their identifiers have in BiGG, VMH, KEGG or MetaCyc, so a group may be only a fragment of its pathway.
Gene identifiers with a prefix, such as anm:GFC28_1849, appear to be sequence matches in KEGG and can belong to other species.

1. maltose glucohydrolase, EC 3.2.1.20
   Maltose + H2O <-> 2 ALPHA-D-GLUCOSE  (cytosol)
   Genes: anm:GFC28_1849 or laci:CW733_16145 or ecls:LI67_005755 or sna:Snas_3307 or ane:AN27039_2097 or eclz:LI64_07275 or gwc:GWCH70_0704

2. Maltose-6'-phosphate 6-phosphoglucohydrolase, EC 3.2.1.122
   maltose-6-phosphate + H2O <-> ALPHA-D-GLUCOSE + 6-O-phosphonato-alpha-D-glucopyranose  (cytosol)
   Genes: elp:P12B_c3817 or eclg:EC036_32940 or ekb:BFV64_00100

3. Alpha,Alpha-Trehalose-6-Phosphate Phosphoglucohydrolase, EC 3.2.1.122
   Trehalose 6-phosphate + H2O <-> ALPHA-D-GLUCOSE + 6-O-phosphonato-alpha-D-glucopyranose  (cytosol)
   Genes: elp:P12B_c3817 or lni:CWR52_09795 or eclg:EC036_32940 or ekb:BFV64_00100

4. R06088, EC 3.2.1.20, 3.2.1.26, 3.2.1.48
   H2O + Sucrose <-> FRUCTOSE + ALPHA-D-GLUCOSE  (cytosol)
   Genes: anm:GFC28_1849 or kpj:N559_3834 or laci:CW733_16145 or ekb:BFV64_11650 or ecls:LI67_005755 or sna:Snas_3307 or ane:AN27039_2097 or klw:DA718_05160 or eclz:LI64_07275 or gwc:GWCH70_0704 or eau:DI57_18800

5. Hexokinase, EC 2.7.1.1, 2.7.1.4
   ATP + FRUCTOSE <-> ADP + H+ + 6-O-phosphonato-beta-D-fructofuranose  (cytosol)
   Genes: ecli:ECNIH5_04755 or enl:A3UG_11590

6. Udpglucose:D-Glucose-6-Phosphate 1-Alpha-D-Glucosyltransferase, Nucleus, EC 2.4.1.15
   UDP-glucose + 6-O-phosphonato-alpha-D-glucopyranose <-> UDP + Trehalose 6-phosphate  (cytosol)
   Genes: ebg:FAI37_15320

7. rxn11965, EC 2.7.1.69
   TRHL + Protein N-pros-phosphohistidine <-> Trehalose 6-phosphate + Protein histidine  (cytosol)
   Genes: ebg:FAI37_04120 or enc:ECL_03747

8. R06228, EC 3.1.3.12
   H2O + Trehalose 6-phosphate <-> Phosphate + TRHL  (cytosol)
   Genes: ebg:FAI37_15315

9. Alpha,Alpha-Trehalase (Vacuolar), EC 3.2.1.28
   H2O + TRHL <-> 2 D-Glucose  (cytosol)
   Genes: eclx:LI66_12925 or enx:NI40_021005

10. D-Glucoside glucohydrolase, EC 3.2.1.21
   D-Glucoside + H2O <-> ROH + D-Glucose  (cytosol)
   Genes: now:GBF35_11770 or enc:ECL_02390 or eclg:EC036_30090 or noa:BKM31_32915 or mfol:DXT68_14260

11. Maltose alpha-D-glucosylmutase, EC 5.4.99.16
   Maltose <-> TRHL  (cytosol)
   Genes: ecly:LI62_19805

12. Protein-N(pai)-phosphohistidine:sugar N(pai)-phosphotransferase, EC 2.7.1.69
   Maltose + Protein N-pros-phosphohistidine <-> maltose-6-phosphate + Protein histidine  (cytosol)
   Genes: eau:DI57_02745 or ecln:ECNIH4_03200 or enc:ECL_03747 or ecan:CWI88_12670 or eclx:LI66_00095

13. R06212, EC 2.7.1.69
   Sucrose + Protein N-pros-phosphohistidine <-> 6-Phosphosucrose + Protein histidine  (cytosol)
   Genes: eas:Entas_3275 or rum:CK1_30570 or ebg:FAI37_17885

14. Beta-Fructofuranosidase, EC 3.2.1.26
   6-Phosphosucrose + H2O <-> D-glucose-6-phosphate + D-Fructose  (cytosol)
   Genes: kpj:N559_3834 or ekb:BFV64_11650 or klw:DA718_05160

15. Sucrose:Phosphate Alpha-D-Glucosyltransferase, EC 2.4.1.7
   Sucrose + Phosphate <-> D-Fructose + Glucose-1-phosphate  (cytosol)
   Genes: dori:FH5T_18340

16. 1,4-alpha-D-Glucan:orthophosphate alpha-D-glucosyltransferase, EC 2.4.1.1
   Amylose + Glucose-1-phosphate <-> Starch + Phosphate  (cytosol)
   Genes: eclx:LI66_21050 or eas:Entas_4126 or ebg:FAI37_08290 or ecls:LI67_022600

17. Adenosine Diphosphate Glucose Pyrophosphorylase, EC 2.7.7.27
   ATP + Glucose-1-phosphate -> ADPglucose + PPi  (cytosol)
   Genes: eau:DI57_20010

18. Sucrose-Phosphatase, EC 3.1.3.24
   H2O + 6-Phosphosucrose -> Phosphate + Sucrose  (cytosol)
   Genes: nwr:E3U44_09995

19. beta-D-Glucose 1-phosphate 1,6-phosphomutase, EC 5.4.2.6
   beta-D-Glucose 1-phosphate <-> beta-D-Glucose 6-phosphate  (cytosol)
   Genes: fbt:D770_20020 or ebg:FAI37_16890 or csh:Closa_0870 or sphz:E3D81_08055 or gym:GYMC10_0476

20. Cellobiose Glucohydrolase, EC 3.2.1.21
   CELB + H2O <-> 2 beta-D-Glucose  (cytosol)
   Genes: now:GBF35_11770 or enc:ECL_02390 or eclg:EC036_30090 or noa:BKM31_32915 or mfol:DXT68_14260

21. UDP glucuronic epimerase, EC 5.1.3.6
   UDPglucuronate <-> UDPgalacturonate  (cytosol)
   Genes: esh:C1N69_14875 or deo:CAY53_10930

Genes: elp:P12B_c3817, eclg:EC036_32940, ekb:BFV64_00100, lni:CWR52_09795, dori:FH5T_18340, eclx:LI66_21050, eas:Entas_4126, ebg:FAI37_08290, ecls:LI67_022600, anm:GFC28_1849, laci:CW733_16145, ecls:LI67_005755, sna:Snas_3307, ane:AN27039_2097, eclz:LI64_07275, gwc:GWCH70_0704, kpj:N559_3834, ekb:BFV64_11650, klw:DA718_05160, eau:DI57_18800, ebg:FAI37_04120, enc:ECL_03747, eau:DI57_02745, ecln:ECNIH4_03200, ecan:CWI88_12670, eclx:LI66_00095, fbt:D770_20020, ebg:FAI37_16890, csh:Closa_0870, sphz:E3D81_08055, gym:GYMC10_0476, eas:Entas_3275, rum:CK1_30570, ebg:FAI37_17885, now:GBF35_11770, enc:ECL_02390, eclg:EC036_30090, noa:BKM31_32915, mfol:DXT68_14260, ecli:ECNIH5_04755, enl:A3UG_11590, esh:C1N69_14875, deo:CAY53_10930, eclx:LI66_12925, enx:NI40_021005, ebg:FAI37_15315, ecly:LI62_19805, eau:DI57_20010, ebg:FAI37_15320, nwr:E3U44_09995

Subsystem: Starch and sucrose metabolism